MapMan bin: Protein homeostasis > protein quality control > ER Quality Control (ERQC) machinery > calnexin/calreticulin chaperone system > CNX-CRT cycle > lectin chaperone (CNX)
Species: Lolium perenne
Database: MapMan bin assignment (PLAZA 5.0)
Identifier: 19.1.1.1.1.1
Parent bin: Protein homeostasis > protein quality control > ER Quality Control (ERQC) machinery > calnexin/calreticulin chaperone system > CNX-CRT cycle

Genes assigned to this bin (3):
- V3.Lp_chr6_0G1370
- V3.Lp_chr6_0G1378
- V3.Lp_chr6_0G1396
